guanosine deoxyribonucleotides de novo biosynthesis II in Hypericibacter adhaerens
Subsystem of Hypericibacter-adhaerens (paromita98/RECONSTRUCTION-OF-GENOME-SCALE-METABOLIC-MODEL), a genome-scale metabolic model of Hypericibacter adhaerens. It holds 17 reactions and 1 gene.

1. ATP:2'-deoxy-5-hydroxymethylcytidine-5'-diphosphate phosphotransferase (rxn00107_c0), EC 2.7.4.6
   ATP + 2'-Deoxy-5-hydroxymethylcytidine-5'-diphosphate ⇌ ADP + 2'-Deoxy-5-hydroxymethylcytidine-5'-triphosphate  (cytosol)
   Genes: NZ_CP042582_1_3481555_3481136
   KEGG R00139; MetaNetX MNXR106405

2. ATP:UDP phosphotransferase (rxn00117_c0), EC 2.7.4.6
   ATP + UDP ⇌ ADP + UTP  (cytosol)
   Genes: NZ_CP042582_1_3481555_3481136
   KEGG R00156; MetaNetX MNXR101935

3. ATP:GDP phosphotransferase (rxn00237_c0), EC 2.7.4.6
   ATP + GDP ⇌ ADP + GTP  (cytosol)
   Genes: NZ_CP042582_1_3481555_3481136
   KEGG R00330; MetaNetX MNXR96119

4. ATP:nucleoside-diphosphate phosphotransferase (rxn00238_c0), EC 2.7.4.6
   ATP + NDP ⇌ ADP + NTP  (cytosol)
   Genes: NZ_CP042582_1_3481555_3481136
   KEGG R00331; MetaNetX MNXR106478

5. ATP:CDP phosphotransferase (rxn00409_c0), EC 2.7.4.6
   ATP + CDP ⇌ ADP + CTP  (cytosol)
   Genes: NZ_CP042582_1_3481555_3481136
   KEGG R00570; MetaNetX MNXR101936

6. ATP:IDP phosphotransferase (rxn00515_c0), EC 2.7.4.6
   ATP + IDP ⇌ ADP + ITP  (cytosol)
   Genes: NZ_CP042582_1_3481555_3481136
   KEGG R00722; MetaNetX MNXR101941

7. ATP:dTDP phosphotransferase (rxn01512_c0), EC 2.7.4.6
   ATP + dTDP ⇌ ADP + TTP  (cytosol)
   Genes: NZ_CP042582_1_3481555_3481136
   KEGG R02093; MetaNetX MNXR101937

8. ATP:dIDP phosphotransferase (rxn02517_c0), EC 2.7.4.6
   ATP + dIDP ⇌ ADP + dITP  (cytosol)
   Genes: NZ_CP042582_1_3481555_3481136
   KEGG R03530; MetaNetX MNXR101934

9. ATP:dADP phosphotransferase (rxn00839_c0), EC 2.7.4.6
   ATP + dADP ⇌ ADP + dATP  (cytosol)
   Genes: NZ_CP042582_1_3481555_3481136
   KEGG R01137; MetaNetX MNXR101940

10. ATP:dGDP phosphotransferase (rxn01353_c0), EC 2.7.4.6
   ATP + dGDP ⇌ ADP + dGTP  (cytosol)
   Genes: NZ_CP042582_1_3481555_3481136
   KEGG R01857; MetaNetX MNXR96118

11. ATP:dCDP phosphotransferase (rxn01673_c0), EC 2.7.4.6
   ATP + dCDP ⇌ ADP + dCTP  (cytosol)
   Genes: NZ_CP042582_1_3481555_3481136
   KEGG R02326; MetaNetX MNXR101939

12. ATP:dUDP phosphotransferase (rxn01678_c0), EC 2.7.4.6
   ATP + dUDP ⇌ ADP + dUTP  (cytosol)
   Genes: NZ_CP042582_1_3481555_3481136
   KEGG R02331; MetaNetX MNXR101938

13. 2'-Deoxyadenosine 5'-diphosphate:oxidized-thioredoxin 2'-oxidoreductase (rxn05231_c0), EC 1.17.4.1
   ADP + trdrd → H2O + dADP + trdox  (cytosol)
   KEGG R02017; MetaNetX MNXR104060

14. 2'-Deoxyribonucleoside diphosphate:oxidized-thioredoxin 2'-oxidoreductase (rxn06641_c0), EC 1.17.4.1
   H2O + trdox + 2'-Deoxyribonucleoside diphosphate ⇌ trdrd + Ribonucleoside diphosphate  (cytosol)
   KEGG R04294; MetaNetX MNXR108790

15. 2'-Deoxyguanosine 5'-diphosphate:oxidized-thioredoxin 2'-oxidoreductase (rxn05233_c0), EC 1.17.4.1
   GDP + trdrd → H2O + dGDP + trdox  (cytosol)
   KEGG R02019; MetaNetX MNXR104062

16. 2'-Deoxyuridine 5'-diphosphate:oxidized-thioredoxin 2'-oxidoreductase (rxn06075_c0), EC 1.17.4.1
   UDP + trdrd → H2O + dUDP + trdox  (cytosol)
   KEGG R02018; MetaNetX MNXR104066

17. 2'-Deoxycytidine diphosphate:oxidized-thioredoxin 2'-oxidoreductase (rxn06076_c0), EC 1.17.4.1
   CDP + trdrd → H2O + dCDP + trdox  (cytosol)
   KEGG R02024; MetaNetX MNXR104064